Organism: Enterococcus rivorum. Proteins placed by automatic annotation (unreviewed entries).

Sub-pathway: 4-methyl-5-(2-phosphoethyl)-thiazole from 5-(2-hydroxyethyl)-4-methylthiazole
Step 1 of 1: hydroxyethylthiazole kinase (EC 2.7.1.50). Genes: thiM (BCR26_12885, A0A1E5KXE9)
  5-(2-hydroxyethyl)-4-methylthiazole + ATP = 4-methyl-5-(2-phosphooxyethyl)-thiazole + ADP + H(+) [RHEA:24212]

Sub-pathway: thiamine phosphate from 4-amino-2-methyl-5-diphosphomethylpyrimidine and 4-methyl-5-(2-phosphoethyl)-thiazole
Step 1 of 1: thiamine phosphate synthase (EC 2.5.1.3). Genes: thiE (BCR26_12875, A0A1E5KXF4)
  4-methyl-5-(2-phosphooxyethyl)-thiazole + 4-amino-2-methyl-5-(diphosphooxymethyl)pyrimidine + H(+) = thiamine phosphate + diphosphate [RHEA:22328]
  2-[(2R,5Z)-2-carboxy-4-methylthiazol-5(2H)-ylidene]ethyl phosphate + 4-amino-2-methyl-5-(diphosphooxymethyl)pyrimidine + 2 H(+) = thiamine phosphate + CO2 + diphosphate [RHEA:47844]
  2-(2-carboxy-4-methylthiazol-5-yl)ethyl phosphate + 4-amino-2-methyl-5-(diphosphooxymethyl)pyrimidine + 2 H(+) = thiamine phosphate + CO2 + diphosphate [RHEA:47848]

Not placed at a step:
Member: tRNA uracil 4-sulfurtransferase (EC 2.8.1.4). Genes: thiI (BCR26_16085, A0A1E5KV19)
  [ThiI sulfur-carrier protein]-S-sulfanyl-L-cysteine + a uridine in tRNA + 2 reduced [2Fe-2S]-[ferredoxin] + ATP + H(+) = [ThiI sulfur-carrier protein]-L-cysteine + a 4-thiouridine in tRNA + 2 oxidized [2Fe-2S]-[ferredoxin] + AMP + diphosphate [RHEA:24176]
  [ThiS sulfur-carrier protein]-C-terminal Gly-Gly-AMP + S-sulfanyl-L-cysteinyl-[cysteine desulfurase] + AH2 = [ThiS sulfur-carrier protein]-C-terminal-Gly-aminoethanethioate + L-cysteinyl-[cysteine desulfurase] + A + AMP + 2 H(+) [RHEA:43340]
Member: aminopyrimidine aminohydrolase (EC 3.5.99.2). Genes: BCR26_05820 (A0A1E5KT18)
  4-amino-5-aminomethyl-2-methylpyrimidine + H2O = 4-amino-5-hydroxymethyl-2-methylpyrimidine + NH4(+) [RHEA:31799]
  thiamine + H2O = 5-(2-hydroxyethyl)-4-methylthiazole + 4-amino-5-hydroxymethyl-2-methylpyrimidine + H(+) [RHEA:17509]

Pathway: thiamine diphosphate biosynthesis (cofactor biosynthesis) in Enterococcus rivorum.
